Pathway: Riboflavin metabolism - Malassezia globosa
KEGG pathway mgl00740
Organism: Malassezia globosa (Eukaryotes > Fungi > Basidiomycetes > Malasseziomycetes)
The steps and any description are KEGG's general ones. This genome's genes are matched to them by orthology.
Class: Metabolism > Metabolism of cofactors and vitamins

[Riboflavin biosynthesis, fungi, GTP => riboflavin/FMN/FAD (module M00911, partly present)]
1) GTP => 2,5-Diamino-6-(5-phospho-D-ribosylamino)pyrimidin-4(3H)-one. GTP + 4 H2O <=> Formate + 2,5-Diamino-6-(5-phospho-D-ribosylamino)pyrimidin-4(3H)-one + 2 Orthophosphate (R00425, EC 3.5.4.25). Catalysed by GTP cyclohydrolase II: MGL_1904.
2) 2,5-Diamino-6-(5-phospho-D-ribosylamino)pyrimidin-4(3H)-one => 2,5-Diamino-6-(5-phospho-D-ribitylamino)pyrimidin-4(3H)-one. 2,5-Diamino-6-(5-phospho-D-ribosylamino)pyrimidin-4(3H)-one + NADH + H+ <=> 2,5-Diamino-6-(5-phospho-D-ribitylamino)pyrimidin-4(3H)-one + NAD+ (R09375, EC 1.1.1.302). Catalysed by 2,5-diamino-6-(ribosylamino)-4(3H)-pyrimidinone 5'-phosphate reductase: MGL_2361. Alternatively: 2,5-Diamino-6-(5-phospho-D-ribosylamino)pyrimidin-4(3H)-one + NADPH + H+ <=> 2,5-Diamino-6-(5-phospho-D-ribitylamino)pyrimidin-4(3H)-one + NADP+ (R09376, EC 1.1.1.302). Catalysed by 2,5-diamino-6-(ribosylamino)-4(3H)-pyrimidinone 5'-phosphate reductase: MGL_2361.
3) 2,5-Diamino-6-(5-phospho-D-ribitylamino)pyrimidin-4(3H)-one => 5-Amino-6-(5'-phospho-D-ribitylamino)uracil. Reaction R09377. No gene is listed for this step.
4) 5-Amino-6-(5'-phospho-D-ribitylamino)uracil => 5-Amino-6-(1-D-ribitylamino)uracil. Reaction R07280. No gene is listed for this step.
5) New starting compound: D-Ribulose 5-phosphate => L-3,4-Dihydroxybutan-2-one 4-phosphate. Reaction R07281. No gene is listed for this step.
6) 5-Amino-6-(1-D-ribitylamino)uracil + L-3,4-Dihydroxybutan-2-one 4-phosphate => 6,7-Dimethyl-8-(D-ribityl)lumazine. 5-Amino-6-(1-D-ribitylamino)uracil + L-3,4-Dihydroxybutan-2-one 4-phosphate <=> 6,7-Dimethyl-8-(D-ribityl)lumazine + 2 H2O + Orthophosphate (R04457, EC 2.5.1.78). Catalysed by 6,7-dimethyl-8-ribityllumazine synthase: MGL_0356.
7) 6,7-Dimethyl-8-(D-ribityl)lumazine => Riboflavin. 2 6,7-Dimethyl-8-(D-ribityl)lumazine <=> Riboflavin + 5-Amino-6-(1-D-ribitylamino)uracil (R00066, EC 2.5.1.9). Catalysed by riboflavin synthase: MGL_0273.
8) Riboflavin => FMN. ATP + Riboflavin <=> ADP + FMN (R00549, EC 2.7.1.26). Catalysed by riboflavin kinase: MGL_4121.
9) FMN => FAD. ATP + FMN <=> Diphosphate + FAD (R00161, EC 2.7.7.2). Catalysed by FAD synthetase: MGL_4025.

[Further reactions]
- Dimethylallyl diphosphate => Dimethylallyl phosphate. Dimethylallyl diphosphate + H2O <=> Dimethylallyl phosphate + Orthophosphate (R12896, EC 3.6.1.-). Catalysed by ADP-ribose diphosphatase: MGL_2416.

[Compounds on the reference map, across all species]
FAD; GTP; FMN; D-Ribulose 5-phosphate; Dimethylallyl diphosphate; Riboflavin; Ribitol; Reduced riboflavin; 5-Amino-6-(5'-phosphoribosylamino)uracil; 2,5-Diamino-6-(5-phospho-D-ribosylamino)pyrimidin-4(3H)-one; FADH2; Prenol; Lumichrome; Reduced FMN; Dimethylbenzimidazole; 6,7-Dimethyl-8-(D-ribityl)lumazine; 5-Amino-6-(5'-phospho-D-ribitylamino)uracil; 5-Amino-6-(1-D-ribitylamino)uracil; 7-Hydroxy-6-methyl-8-ribityllumazine; L-3,4-Dihydroxybutan-2-one 4-phosphate; 2-Amino-5-formylamino-6-(5-phospho-D-ribosylamino)pyrimidin-4(3H)-one; 2,5-Diamino-6-(5-phospho-D-ribitylamino)pyrimidin-4(3H)-one; Dimethylallyl phosphate; Prenylated FMNH2

[Related pathways]
- Pentose phosphate pathway; Pentose and glucuronate interconversions; Purine metabolism; Porphyrin metabolism; Terpenoid backbone biosynthesis
